Amino acid metabolism > degradation > branched-chain amino acid > branched-chain alpha-keto acid dehydrogenase complex > E1 2-oxoisovalerate dehydrogenase subcomplex
Actinidia chinensis, MapMan bin assignment (PLAZA 5.0)

Identifier: 4.2.7.2.1
Parent bin: Amino acid metabolism > degradation > branched-chain amino acid > branched-chain alpha-keto acid dehydrogenase complex
Child terms with annotated genes: Amino acid metabolism > degradation > branched-chain amino acid > branched-chain alpha-keto acid dehydrogenase complex > E1 2-oxoisovalerate dehydrogenase subcomplex > subunit alpha (2); Amino acid metabolism > degradation > branched-chain amino acid > branched-chain alpha-keto acid dehydrogenase complex > E1 2-oxoisovalerate dehydrogenase subcomplex > subunit beta (1)

Amino acid metabolism > degradation > branched-chain amino acid > branched-chain alpha-keto acid dehydrogenase complex > E1 2-oxoisovalerate dehydrogenase subcomplex > subunit alpha (2):
- Actinidia03432
- Actinidia29500

Amino acid metabolism > degradation > branched-chain amino acid > branched-chain alpha-keto acid dehydrogenase complex > E1 2-oxoisovalerate dehydrogenase subcomplex > subunit beta (1):
Actinidia16232
